Cysteine Metabolism (SMP0087290, PW088309)

Organism: Rattus norvegicus
Category: Metabolic

Summary:
The semi-essential amino aid cysteine is tightly regulated in the body to ensure proper levels for metabolism but maintaining levels below toxic thresholds. Cysteine can be obtained from diet or synthesized from O-acetyl-L-serine. Cystine is the dimeric form of cysteine. Cysteine is a precursor for protein synthesis and an antioxidant. Impaired cysteine metabolism has been linked with neurodegenerative disorders.

Proteins:
Cystathionine gamma-lyase (Cth, P18757); Cysteine dioxygenase type 1 (Cdo1, Q6NS32); Aspartate aminotransferase, cytoplasmic (Got1, Q6P721); Cystinosin, lysosomal cystine transporter (Ctns, D3ZG79); Cysteinyl-tRNA synthetase (Cars1, G3V9K0); 3-mercaptopyruvate sulfurtransferase (Mpst, P97532); Glutamate--cysteine ligase regulatory subunit (Gclm, P48508); Glutamate--cysteine ligase catalytic subunit (Gclc, P19468)

Metabolites:
3-Mercaptolactic acid; 3-Mercaptopyruvic acid; 3-Sulfinoalanine; 3-Sulfinylpyruvic acid; Adenosine diphosphate; Adenosine monophosphate; Adenosine triphosphate; Ammonia; Cyanide; Hydrogen sulfide; L-Cysteine; L-Glutamic acid; NAD; NADH; Oxoglutaric acid; Oxygen; Phosphoric acid; Pyrophosphate; Pyruvic acid; Sulfite; Thiocyanate; Water; γ-Glutamylcysteine

Reactions:
1. Transport: L-Cysteine [Lysosome] => L-Cysteine [Cytosol]; transporter: Cystinosin, lysosomal cystine transporter (Ctns)
2. L-Cysteine + Adenosine triphosphate + tRNA(Cys) => Adenosine monophosphate + L-Cysteinyl-tRNA(Cys) + Pyrophosphate; catalyst: Cysteinyl-tRNA synthetase (Cars1); EC 6.1.1.16; in Cytoplasm
3. L-Cysteine + Oxoglutaric acid <=> 3-Mercaptopyruvic acid + L-Glutamic acid; catalyst: Aspartate aminotransferase, cytoplasmic (Got1); in Cytoplasm
4. 3-Mercaptopyruvic acid + Cyanide => Pyruvic acid + Thiocyanate; catalyst: 3-mercaptopyruvate sulfurtransferase (Mpst); EC 2.8.1.2; in Cytoplasm
5. L-Cysteine + Adenosine triphosphate + L-Glutamic acid => γ-Glutamylcysteine + Adenosine diphosphate + Phosphoric acid; catalyst: Glutamate--cysteine ligase (Gclm, Gclc); EC 6.3.2.2; in Cytoplasm
6. Water + L-Cysteine => Pyruvic acid + Ammonia + Hydrogen sulfide; catalyst: Cystathionine gamma-lyase (Cth); EC 4.4.1.1; in Cytoplasm
7. Oxygen + L-Cysteine => 3-Sulfinoalanine; catalyst: Cysteine dioxygenase type 1 (Cdo1); EC 1.13.11.20; in Cytoplasm
8. Oxoglutaric acid + 3-Sulfinoalanine => 3-Sulfinylpyruvic acid + L-Glutamic acid; catalyst: Aspartate aminotransferase, cytoplasmic (Got1); in Cytoplasm
9. 3-Sulfinylpyruvic acid + Water => Pyruvic acid + Sulfite; spontaneous; in Cytoplasm
10. 3-Mercaptolactic acid + NAD => 3-Mercaptopyruvic acid + NADH; EC 1.1.1.27; in Cytoplasm

Linked pathways:
Methionine Metabolism (SMP0000033) via L-Cysteine; Sulfate/Sulfite Metabolism (SMP0000041) via 3-Sulfinoalanine; Pyruvate Metabolism (SMP0000060) via Pyruvic acid; Glycine and Serine Metabolism (SMP0000004) via L-Cysteine; Taurine and Hypotaurine Metabolism (SMP0000021) via 3-Sulfinoalanine; Pantothenate and CoA Biosynthesis (SMP0000027) via L-Cysteine; Glutamate Metabolism (SMP0000072) via L-Glutamic acid, γ-Glutamylcysteine